Organism: Sphingomonas mucosissima. Proteins placed by automatic annotation (unreviewed entries).

Sub-pathway: UDP from UMP (UMPK route)
Step 1 of 1: UMP kinase (EC 2.7.4.22). Genes: pyrH (SPMU_10370, A0A245ZSG7)
  UMP + ATP = UDP + ADP [RHEA:24400]

Sub-pathway: CTP from UDP
Step 2 of 2: CTP synthase (glutamine hydrolyzing) (EC 6.3.4.2). Genes: pyrG (SPMU_28170, A0A245ZFN6)
  UTP + L-glutamine + ATP + H2O = CTP + L-glutamate + ADP + phosphate + 2 H(+) [RHEA:26426]
  L-glutamine + H2O = L-glutamate + NH4(+) [RHEA:15889]
  UTP + NH4(+) + ATP = CTP + ADP + phosphate + 2 H(+) [RHEA:16597]

Pathway: CTP biosynthesis via de novo pathway (pyrimidine metabolism) in Sphingomonas mucosissima.
